# Fignl2
Organism: Rattus norvegicus (translated from human by orthology)
Identifier: A0A8I6AGW3
Protein name: Fidgetin-like protein 2

Regulation collected from pathway and interaction resources:
A0A0G2JSI8 regulates transcription of Fignl2 [HTRIdb; PMID 20610535]